A KEGG organism pathway
Organism: Flagellimonas cixiensis (Prokaryotes > Bacteria > Bacteroidota > Flagellimonas)
Derived from the reference map by orthology, which does not show that the pathway is active here.
Only part of this genome's gene assignments is listed here.

Reactions
* 2-Oxo-3-hydroxy-4-phosphobutanoate <=> O-Phospho-4-hydroxy-L-threonine. O-Phospho-4-hydroxy-L-threonine + 2-Oxoglutarate <=> 2-Oxo-3-hydroxy-4-phosphobutanoate + L-Glutamate (R05085, EC 2.6.1.52). Catalysed by phosphoserine aminotransferase: serC (ABT310_13385).
* Pyridoxine phosphate => Pyridoxal phosphate. Pyridoxine phosphate + Oxygen <=> Hydrogen peroxide + Pyridoxal phosphate (R00278, EC 1.4.3.5). Catalysed by pyridoxamine 5'-phosphate oxidase: pdxH (ABT310_11375).
* O-Phospho-4-hydroxy-L-threonine => 4-Hydroxy-L-threonine. O-Phospho-4-hydroxy-L-threonine + H2O <=> 4-Hydroxy-L-threonine + Orthophosphate (R05086, EC 4.2.3.1). Catalysed by threonine synthase: thrC (ABT310_11520).
* Pyridoxine <=> Pyridoxal. Pyridoxine + Oxygen <=> Pyridoxal + Hydrogen peroxide (R01711, EC 1.4.3.5). Catalysed by pyridoxamine 5'-phosphate oxidase: pdxH.
* Pyridoxamine phosphate => Pyridoxal phosphate. Pyridoxamine phosphate + H2O + Oxygen <=> Pyridoxal phosphate + Ammonia + Hydrogen peroxide (R00277, EC 1.4.3.5). Catalysed by pyridoxamine 5'-phosphate oxidase: pdxH.
* Pyridoxamine <=> Pyridoxal. Pyridoxamine + H2O + Oxygen <=> Pyridoxal + Ammonia + Hydrogen peroxide (R01710, EC 1.4.3.5). Catalysed by pyridoxamine 5'-phosphate oxidase: pdxH.

Name of this pathway: Vitamin B6 metabolism - Flagellimonas cixiensis
KEGG pathway fcx00750
Class: Metabolism > Metabolism of cofactors and vitamins
